Organism: Sorghum bicolor
Source: MapMan bin assignment (PLAZA 5.0)

Genes assigned to this bin (2):
- LOC8059160 (60S ribosomal protein L28-1)
- LOC110430020 (60S ribosomal protein L28-1-like)

MapMan bin: Protein biosynthesis > ribosome biogenesis > large ribosomal subunit (LSU) > LSU proteome > component RPL28
Identifier: 17.1.2.1.29
Parent bin: Protein biosynthesis > ribosome biogenesis > large ribosomal subunit (LSU) > LSU proteome
